Solute transport > carrier-mediated transport > MFS superfamily > DHA-1 family > phosphate transporter (PHT5)
Solanum lycopersicum, MapMan bin assignment (PLAZA 5.0)

Identifier: 24.2.2.2.3
Parent bin: Solute transport > carrier-mediated transport > MFS superfamily > DHA-1 family

Genes assigned to this bin (5):
- LOC101265772 (SPX domain-containing membrane protein At4g22990-like)
- LOC101248318 (SPX domain-containing membrane protein At4g22990)
- LOC101248506 (SPX domain-containing membrane protein At4g22990-like)
- Solyc02g043960.1
- LOC101260318 (SPX domain-containing membrane protein At4g22990)
